# Protein homeostasis > ubiquitin-proteasome system > ubiquitin-fold protein conjugation > Cullin-based ubiquitylation complexes > CUL3-BTB E3 ubiquitin ligase complexes > BTB/POZ substrate adaptor activities > substrate adaptor (DOT3)

Organism: Arabidopsis thaliana
Source: MapMan bin assignment (MapMan store resource 532)

Genes assigned to this bin (1):
- AT5G48800 (Phototropic-responsive NPH3 family protein)

Identifier: 19.2.2.8.2.2.10
Parent bin: Protein homeostasis > ubiquitin-proteasome system > ubiquitin-fold protein conjugation > Cullin-based ubiquitylation complexes > CUL3-BTB E3 ubiquitin ligase complexes > BTB/POZ substrate adaptor activities
